7-cyano-7-deazaguanine biosynthesis in Dokdonia sinensis

Class: Purine metabolism. Proteins placed by automatic annotation (unreviewed entries).

Member: 6-carboxytetrahydropterin synthase (EC 4.1.2.50). Genes: EAX61_15990 (A0A3M0FTF4), EAX61_03135 (A0A3M0H1P6)
  7,8-dihydroneopterin 3'-triphosphate + H2O = 6-carboxy-5,6,7,8-tetrahydropterin + triphosphate + acetaldehyde + 2 H(+) [RHEA:27966]
Member: 7-carboxy-7-deazaguanine synthase (EC 4.3.99.3). Genes: queE (EAX61_04425, A0A3M0GJM2)
  6-carboxy-5,6,7,8-tetrahydropterin + H(+) = 7-carboxy-7-carbaguanine + NH4(+) [RHEA:27974]
